A KEGG organism pathway
Organism: Tepidimonas sp. HKU77 (Prokaryotes > Bacteria > Betaproteobacteria > Tepidimonas)
Derived from the reference map by orthology, which does not show that the pathway is active here.
Only part of this genome's gene assignments is listed here.

Reactions
  UDP-alpha-D-galactose <=> UDP-glucose. UDP-glucose <=> UDP-alpha-D-galactose (R00291, EC 5.1.3.2). Catalysed by UDP-glucose 4-epimerase: galE (ACPP3B_09095).

The pathway described above: Galactose metabolism - Tepidimonas sp. HKU77
KEGG pathway tek00052
Class: Metabolism > Carbohydrate metabolism
